# Cell division > meiotic recombination > meiotic crossover > class I interference-sensitive crossover pathway > MutS-gamma Holliday junction stabilizing heterodimer > component MSH4

Organism: Arabidopsis thaliana
Source: MapMan bin assignment (MapMan store resource 532)

Genes assigned to this bin (1):
- MSH4 (MUTS-like protein 4)

Identifier: 13.3.5.1.3.1
Parent bin: Cell division > meiotic recombination > meiotic crossover > class I interference-sensitive crossover pathway > MutS-gamma Holliday junction stabilizing heterodimer
